Organism: Arabidopsis thaliana
Source: MapMan bin assignment (PLAZA 5.0)

Genes assigned to this bin (1):
- PHIP1 (phragmoplastin interacting protein 1)

MapMan bin: Cell cycle organisation > cytokinesis > cell-plate formation > phragmoplastin-interacting factor (PHIP1)
Identifier: 13.4.2.7
Parent bin: Cell cycle organisation > cytokinesis > cell-plate formation
